MapMan bin: Protein modification > glycosylation > N-linked glycosylation > DPMS dolichol-phosphate-mannose synthase complex > catalytic component DPMS1
Species: Helianthus annuus
Database: MapMan bin assignment (PLAZA 5.0)
Identifier: 18.1.1.2.1
Parent bin: Protein modification > glycosylation > N-linked glycosylation > DPMS dolichol-phosphate-mannose synthase complex

Genes assigned to this bin (2):
- HanXRQChr05g0144881
- HanXRQChr15g0492711
